L-arginine biosynthesis in Christensenella minuta

Class: Amino-acid biosynthesis. Proteins placed by automatic annotation (unreviewed entries).

Sub-pathway: N(2)-acetyl-L-ornithine from L-glutamate
Step 2 of 4: acetylglutamate kinase (EC 2.7.2.8). Genes: argB (HMPREF3293_00260, A0A136Q893)
  N-acetyl-L-glutamate + ATP = N-acetyl-L-glutamyl 5-phosphate + ADP [RHEA:14629]
Step 3 of 4: N-acetyl-gamma-glutamyl-phosphate reductase (EC 1.2.1.38). Genes: argC (HMPREF3293_00261, A0A136Q872)
  N-acetyl-L-glutamate 5-semialdehyde + phosphate + NADP(+) = N-acetyl-L-glutamyl 5-phosphate + NADPH + H(+) [RHEA:21588]

Sub-pathway: carbamoyl phosphate from bicarbonate
Step 1 of 1: carbamoyl-phosphate synthase (glutamine-hydrolyzing) (EC 6.3.5.5). Genes: carA (HMPREF3293_02059, A0A136Q2B0)
  hydrogencarbonate + L-glutamine + 2 ATP + H2O = carbamoyl phosphate + L-glutamate + 2 ADP + phosphate + 2 H(+) [RHEA:18633]
  L-glutamine + H2O = L-glutamate + NH4(+) [RHEA:15889]
Step 1 of 1: carbamoyl-phosphate synthase (glutamine-hydrolyzing) (EC 6.3.5.5); carbamoyl-phosphate synthase (ammonia) (EC 6.3.4.16). Genes: carB (HMPREF3293_00258, A0A136Q867)
  hydrogencarbonate + L-glutamine + 2 ATP + H2O = carbamoyl phosphate + L-glutamate + 2 ADP + phosphate + 2 H(+) [RHEA:18633]
  hydrogencarbonate + NH4(+) + 2 ATP = carbamoyl phosphate + 2 ADP + phosphate + 2 H(+) [RHEA:18029]

Sub-pathway: L-arginine from L-ornithine and carbamoyl phosphate
Step 2 of 3: argininosuccinate synthase (EC 6.3.4.5). Genes: argG (HMPREF3293_00927, A0A136Q689)
  L-citrulline + L-aspartate + ATP = 2-(N(omega)-L-arginino)succinate + AMP + diphosphate + H(+) [RHEA:10932]
Step 3 of 3: argininosuccinate lyase (EC 4.3.2.1). Genes: argH (HMPREF3293_00909, A0A136Q675)
  2-(N(omega)-L-arginino)succinate = fumarate + L-arginine [RHEA:24020]

Not placed at a step:
Other members. Genes: argR (HMPREF3293_02370, A0A136Q378)
